One subsystem of Hypericibacter-adhaerens (paromita98/RECONSTRUCTION-OF-GENOME-SCALE-METABOLIC-MODEL), a genome-scale metabolic model of Hypericibacter adhaerens: 25 reactions and 10 genes.

1. Ethanol:NAD+ oxidoreductase, EC 1.1.1.1
   NAD + Ethanol ⇌ H+ + NADH + Acetaldehyde  (cytosol)
   Genes: NZ_CP042582_1_1403109_1404215

2. (2R,3S)-3-methylmalate:NAD+ oxidoreductase, EC 1.1.1.85
   NAD + D-erythro-3-Methylmalate → CO2 + NADH + 2-Oxobutyrate  (cytosol)
   Genes: NZ_CP042582_1_3213903_3212848 or NZ_CP042582_1_5079755_5080801 or NZ_CP042582_1_5257440_5256337

3. Glycerol:NAD+ oxidoreductase, EC 1.1.1.21, 1.1.1.139
   NAD + Glycerol ⇌ H+ + NADH + D-Glyceraldehyde  (cytosol)
   Genes: NZ_CP042582_1_1403109_1404215 or NZ_CP042582_1_4538686_4539510 or NZ_CP042582_1_4682220_4681402

4. acetyl-CoA:3-methyl-2-oxobutanoate C-acetyltransferase (thioester-hydrolysing, carboxymethyl-forming), EC 2.3.3.13, 4.1.3.12
   H2O + Acetyl-CoA + 3-Methyl-2-oxobutanoate → H+ + CoA + 2-Isopropylmalate  (cytosol)
   Genes: NZ_CP042582_1_1380575_1382086 or NZ_CP042582_1_3322678_3324336

5. 2-Isopropylmalate hydro-lyase, EC 4.2.1.33
   2-Isopropylmalate ⇌ H2O + 2-Isopropylmaleate  (cytosol)
   Genes: NZ_CP042582_1_5258157_5257540 and NZ_CP042582_1_5263565_5262156

6. 3-Isopropylmalate hydro-lyase, EC 4.2.1.33
   3-Isopropylmalate ⇌ H2O + 2-Isopropylmaleate  (cytosol)
   Genes: NZ_CP042582_1_5258157_5257540 and NZ_CP042582_1_5263565_5262156

7. 3-isopropylmalate dehydratase, EC 4.2.1.33
   2-Isopropylmalate ⇌ 3-Isopropylmalate  (cytosol)
   Genes: NZ_CP042582_1_5258157_5257540 and NZ_CP042582_1_5263565_5262156

8. 3-Isopropylmalate:NAD+ oxidoreductase, EC 1.1.1.85
   NAD + 3-Isopropylmalate ⇌ H+ + NADH + 2-isopropyl-3-oxosuccinate  (cytosol)
   Genes: NZ_CP042582_1_3213903_3212848 or NZ_CP042582_1_5079755_5080801 or NZ_CP042582_1_5257440_5256337

9. 3-isopropylmalate dehydrogenase, EC 1.1.1.85
   NAD + 3-Isopropylmalate → CO2 + NADH + 4MOP  (cytosol)
   Genes: NZ_CP042582_1_3213903_3212848 or NZ_CP042582_1_5079755_5080801 or NZ_CP042582_1_5257440_5256337

10. Retinol:NAD+ oxidoreductase, EC 1.1.1.1
   NAD + Retinol ⇌ H+ + NADH + Retinal  (cytosol)
   Genes: NZ_CP042582_1_1403109_1404215

11. Propane-1,3-diol:NAD+ 1-oxidoreductase, EC 1.1.1.1
   H+ + NADH + Propanal ⇌ NAD + Optal  (cytosol)
   Genes: NZ_CP042582_1_1403109_1404215

12. Phenylethylalcohol:NAD+ oxidoreductase, EC 1.1.1.1
   NAD + 2-phenylethanol ⇌ H+ + NADH + alpha-Tolualdehyde  (cytosol)
   Genes: NZ_CP042582_1_1403109_1404215

13. (3S)-3-Methyl-2-oxopentanoate carboxy-lyase, EC 4.1.1.72
   H+ + 3MOP → CO2 + 2-Methylbutanal  (cytosol)

14. 4-Hydroxyphenylethanol:NAD+ oxidoreductase, EC 1.1.1.1
   NAD + Tyrosol ⇌ H+ + NADH + 4-Hydroxyphenylacetaldehyde  (cytosol)
   Genes: NZ_CP042582_1_1403109_1404215

15. rxn03282, EC 1.1.1.1
   NAD + 5beta-Cholestane-3alpha,7alpha,26-triol ⇌ H+ + NADH + 3alpha,7alpha-Dihydroxy-5beta-cholestan-26-al  (cytosol)
   Genes: NZ_CP042582_1_1403109_1404215

16. 3,4-Dihydroxyphenylethyleneglycol:NAD+ oxidoreductase, EC 1.1.1.1
   NAD + 3,4-Dihydroxyphenylethyleneglycol ⇌ H+ + NADH + 3,4-Dihydroxymandelaldehyde  (cytosol)
   Genes: NZ_CP042582_1_1403109_1404215

17. 3-Methylbutanol:NAD(P) oxidoreductase, EC 1.1.1.1
   NAD + Isoamyl alcohol ⇌ H+ + NADH + 3-Methylbutanal  (cytosol)
   Genes: NZ_CP042582_1_1403109_1404215

18. 1-hydroxymethylnaphthalene:NAD+ oxidoreductase, EC 1.1.1.1
   NAD + 1-Naphthalenemethanol ⇌ H+ + NADH + 1-Naphthaldehyde  (cytosol)
   Genes: NZ_CP042582_1_1403109_1404215

19. (2-naphthyl)methanol:NAD+ oxidoreductase, EC 1.1.1.1
   NAD + (2-Naphthyl)methanol ⇌ H+ + NADH + 2-Naphthaldehyde  (cytosol)
   Genes: NZ_CP042582_1_1403109_1404215

20. Trichloroethanol:NAD+ oxidoreductase, EC 1.1.1.1
   H+ + NADH + Chloral hydrate → H2O + NAD + Trichloroethanol  (cytosol)
   Genes: NZ_CP042582_1_1403109_1404215

21. alcophosphamide:NAD+ oxidoreductase, EC 1.1.1.1
   H+ + NADH + Aldophosphamide ⇌ NAD + Alcophosphamide  (cytosol)
   Genes: NZ_CP042582_1_1403109_1404215

22. 2-phenyl-1,3-propanediol monocarbamate:NAD+ oxidoreductase, EC 1.1.1.1
   NAD + 2-Phenyl-1,3-propanediol monocarbamate ⇌ H+ + NADH + 3-Carbamoyl-2-phenylpropionaldehyde  (cytosol)
   Genes: NZ_CP042582_1_1403109_1404215

23. 4-hydroxy-5-phenyltetrahydro-1,3-oxazin-2-one:NAD+ oxidoreductase, EC 1.1.1.1
   NAD + 4-Hydroxy-5-phenyltetrahydro-1,3-oxazin-2-one ⇌ H+ + NADH + 5-Phenyl-1,3-oxazinane-2,4-dione  (cytosol)
   Genes: NZ_CP042582_1_1403109_1404215

24. trans-3-Chloro-2-propene-1-ol:NAD+ oxidoreductase, EC 1.1.1.1
   NAD + trans-3-Chloro-2-propene-1-ol ⇌ H+ + NADH + 3-Chloroallyl aldehyde  (cytosol)
   Genes: NZ_CP042582_1_1403109_1404215

25. cis-3-Chloro-2-propene-1-ol:NAD+ oxidoreductase, EC 1.1.1.1
   NAD + cis-3-Chloro-2-propene-1-ol ⇌ H+ + NADH + cis-3-Chloroallyl aldehyde  (cytosol)
   Genes: NZ_CP042582_1_1403109_1404215

Genes: NZ_CP042582_1_1403109_1404215, NZ_CP042582_1_3213903_3212848, NZ_CP042582_1_5079755_5080801, NZ_CP042582_1_5257440_5256337, NZ_CP042582_1_4538686_4539510, NZ_CP042582_1_4682220_4681402, NZ_CP042582_1_1380575_1382086, NZ_CP042582_1_3322678_3324336, NZ_CP042582_1_5258157_5257540, NZ_CP042582_1_5263565_5262156

Subsystem: 3-methylbutanol biosynthesis (engineered)